# Cysteine and methionine metabolism - Pectinophora gossypiella (pink bollworm)
KEGG pathway pgw00270
Organism: Pectinophora gossypiella (pink bollworm) (Eukaryotes > Animals > Insects > Lepidoptera)
Genes are placed on KEGG's reference pathway by orthology. The organism may not use every step.
Class: Metabolism > Amino acid metabolism

Cysteine and methionine are sulfur-containing amino acids. Cysteine is synthesized from serine through different pathways in different organism groups. In bacteria and plants, cysteine is converted from serine (via acetylserine) by transfer of hydrogen sulfide. In animals, methionine-derived homocysteine is used as sulfur source and its condensation product with serine (cystathionine) is converted to cysteine. Cysteine is metabolized to pyruvate in multiple routes. Methionine is an essential amino acid, which animals cannot synthesize. In bacteria and plants, methionine is synthesized from aspartate. S-Adenosylmethionine (SAM), synthesized from methionine and ATP, is a methyl group donor in many important transfer reactions including DNA methylation for regulation of gene expression. SAM may also be used to regenerate methionine in the methionine salvage pathway.

Methionine degradation (module M00035, complete in this genome):
Step 1: L-Methionine => S-Adenosyl-L-methionine. Orthophosphate + Diphosphate + S-Adenosyl-L-methionine <=> ATP + L-Methionine + H2O (R00177, EC 2.5.1.6). Catalysed by S-adenosylmethionine synthetase: Sam-S (126369523).
Step 2: S-Adenosyl-L-methionine => S-Adenosyl-L-homocysteine. S-Adenosyl-L-methionine + DNA cytosine <=> S-Adenosyl-L-homocysteine + 5-Methylcytosine in DNA (R04858, EC 2.1.1.37). Catalysed by DNA (cytosine-5)-methyltransferase 1: Dnmt1 (126371921).
Step 3: S-Adenosyl-L-homocysteine => L-Homocysteine. S-Adenosyl-L-homocysteine + H2O <=> Adenosine + L-Homocysteine (R00192, EC 3.13.2.1). Catalysed by adenosylhomocysteinase: Ahcy (126369565), AhcyL1 (126378408).
Step 4: L-Serine + L-Homocysteine => L-Cystathionine. L-Serine + L-Homocysteine <=> L-Cystathionine + H2O (R01290, EC 4.2.1.22). Catalysed by cystathionine beta-synthase: 126366424, 126374944.

Methionine salvage pathway (module M00034, partly present):
Step 1: L-Methionine => S-Adenosyl-L-methionine. Reaction R00177 (Sam-S), as in step 1 of module M00035.
Step 2: S-Adenosyl-L-methionine => S-Adenosylmethioninamine. S-Adenosyl-L-methionine + H+ <=> S-Adenosylmethioninamine + CO2 (R00178, EC 4.1.1.50). Catalysed by S-adenosylmethionine decarboxylase: SamDC (126373849).
Step 3: S-Adenosylmethioninamine => 5'-Methylthioadenosine. S-Adenosylmethioninamine + Putrescine <=> 5'-Methylthioadenosine + Spermidine (R01920, EC 2.5.1.16). Catalysed by spermidine synthase: SpdS (126368221).
Step 4: 5'-Methylthioadenosine => 5-Methylthio-D-ribose. Reaction R01401. No gene is listed for this step.
Step 5: 5-Methylthio-D-ribose => S-Methyl-5-thio-D-ribose 1-phosphate. Reaction R04143. No gene is listed for this step.
- Alternative to steps 4-5: 5'-Methylthioadenosine => S-Methyl-5-thio-D-ribose 1-phosphate. 5'-Methylthioadenosine + Orthophosphate <=> Adenine + S-Methyl-5-thio-D-ribose 1-phosphate (R01402, EC 2.4.2.28). Catalysed by 5'-methylthioadenosine phosphorylase: 126377627.
Step 6: S-Methyl-5-thio-D-ribose 1-phosphate <=> S-Methyl-5-thio-D-ribulose 1-phosphate (R04420, EC 5.3.1.23). Catalysed by methylthioribose-1-phosphate isomerase: 126369908, 126381589.
Step 7: S-Methyl-5-thio-D-ribulose 1-phosphate => 2,3-Diketo-5-methylthiopentyl-1-phosphate. S-Methyl-5-thio-D-ribulose 1-phosphate <=> 2,3-Diketo-5-methylthiopentyl-1-phosphate + H2O (R07392, EC 4.2.1.109). Catalysed by methylthioribulose-1-phosphate dehydratase: 126371335.
Step 8: 2,3-Diketo-5-methylthiopentyl-1-phosphate => 2-Hydroxy-3-keto-5-methylthiopentenyl-1-phosphate. Reaction R07393. No gene is listed for this step.
Step 9: 2-Hydroxy-3-keto-5-methylthiopentenyl-1-phosphate => 1,2-Dihydroxy-5-(methylthio)pent-1-en-3-one. Reaction R07394. No gene is listed for this step.
Step 10: 1,2-Dihydroxy-5-(methylthio)pent-1-en-3-one => 4-Methylthio-2-oxobutanoic acid. 1,2-Dihydroxy-5-(methylthio)pent-1-en-3-one + Oxygen <=> 4-Methylthio-2-oxobutanoic acid + Formate (R07364, EC 1.13.11.54). Catalysed by 1,2-dihydroxy-3-keto-5-methylthiopentene dioxygenase: Adi1 (126378948).
Step 11: 4-Methylthio-2-oxobutanoic acid => L-Methionine. 4-Methylthio-2-oxobutanoic acid + L-Glutamate <=> L-Methionine + 2-Oxoglutarate (R07396, EC 2.6.1.5). Catalysed by tyrosine aminotransferase: Tat (126369534).

Further reactions:
- L-Cystathionine => L-Homocysteine. L-Cystathionine + H2O <=> L-Homocysteine + Ammonia + Pyruvate (R01286, EC 4.4.1.13). Catalysed by kynurenine---oxoglutarate transaminase / cysteine-S-conjugate beta-lyase / glutamine---phenylpyruvate transaminase: Kyat (126380436).
- L-Cystathionine <=> L-Cysteine. L-Cystathionine + H2O <=> L-Cysteine + Ammonia + 2-Oxobutanoate (R01001, EC 4.4.1.1). Catalysed by cystathionine gamma-lyase: 126373157, Cth (126373338).
- O-Acetyl-L-serine + Hydrogen sulfide => L-Cysteine. O-Acetyl-L-serine + Hydrogen sulfide <=> L-Cysteine + Acetate (R00897, EC 2.5.1.47). Catalysed by cysteine synthase: 126372879.
- S-Adenosyl-L-methionine => S-Adenosyl-L-homocysteine. S-Adenosyl-L-methionine + Glycine <=> S-Adenosyl-L-homocysteine + Sarcosine (R00367, EC 2.1.1.20). Catalysed by glycine N-methyltransferase: 126366323.
- S-Adenosylmethioninamine => 5'-Methylthioadenosine. S-Adenosylmethioninamine + Spermidine <=> 5'-Methylthioadenosine + Spermine (R02869, EC 2.5.1.22). Catalysed by spermine synthase: Sms (126367072).
- 1,2-Dihydroxy-5-(methylthio)pent-1-en-3-one => 3-(Methylthio)propanoate. 1,2-Dihydroxy-5-(methylthio)pent-1-en-3-one + Oxygen <=> 3-(Methylthio)propanoate + Formate + CO (R07363, EC 1.13.11.53). Catalysed by 1,2-dihydroxy-3-keto-5-methylthiopentene dioxygenase: Adi1.
- L-Homocysteine => L-Methionine. S-Methyl-L-methionine + L-Homocysteine <=> 2 L-Methionine (R11063, EC 2.1.1.10). Catalysed by homocysteine S-methyltransferase: 126368386.
- 2-Oxobutanoate <=> (S)-2-Aminobutanoate. (S)-2-Aminobutanoate + 2-Oxoglutarate <=> 2-Oxobutanoate + L-Glutamate (R10991, EC 2.6.1.42). Catalysed by branched-chain amino acid aminotransferase: Bcat (126366283).
- (S)-2-Aminobutanoate => gamma-L-Glutamyl-L-2-aminobutyrate. ATP + L-Glutamate + (S)-2-Aminobutanoate <=> ADP + Orthophosphate + gamma-L-Glutamyl-L-2-aminobutyrate (R10993, EC 6.3.2.2). Catalysed by glutamate---cysteine ligase catalytic subunit: Gclc (126382004); glutamate---cysteine ligase regulatory subunit: Gclm (126376652).
- gamma-L-Glutamyl-L-2-aminobutyrate => Ophthalmate. ATP + gamma-L-Glutamyl-L-2-aminobutyrate + Glycine <=> ADP + Orthophosphate + Ophthalmate (R10994, EC 6.3.2.3). Catalysed by glutathione synthase: 126376447.
- 2-Oxobutanoate <=> (S)-2-Aminobutanoate. L-Alanine + 2-Oxobutanoate <=> Pyruvate + (S)-2-Aminobutanoate (R10992, EC 2.6.1.44). Catalysed by alanine-glyoxylate transaminase / (R)-3-amino-2-methylpropionate-pyruvate transaminase: 126372489.
- L-Cysteine <=> Pyruvate. L-Cysteine + H2O <=> Hydrogen sulfide + Pyruvate + Ammonia (R00782, EC 4.4.1.1, 4.4.1.13). Catalysed by kynurenine---oxoglutarate transaminase / cysteine-S-conjugate beta-lyase / glutamine---phenylpyruvate transaminase: Kyat; cystathionine gamma-lyase: 126373157, Cth.
- L-Cysteine => 3-Sulfino-L-alanine. L-Cysteine + Oxygen <=> 3-Sulfino-L-alanine (R00893, EC 1.13.11.20). Catalysed by cysteine dioxygenase: 126378489.
- 3-Sulfino-L-alanine => 3-Sulfinylpyruvate. 3-Sulfino-L-alanine + 2-Oxoglutarate <=> 3-Sulfinylpyruvate + L-Glutamate (R02619, EC 2.6.1.1). Catalysed by aspartate aminotransferase, cytoplasmic: Got1 (126382122); aspartate aminotransferase, mitochondrial: Got2 (126381914).
- Mercaptopyruvate => 3-Mercaptolactate. 3-Mercaptolactate + NAD+ <=> Mercaptopyruvate + NADH + H+ (R03104, EC 1.1.1.27). Catalysed by L-lactate dehydrogenase: Ldh (126380130).
- L-Cysteine <=> Mercaptopyruvate. L-Cysteine + 2-Oxoglutarate <=> Mercaptopyruvate + Glutamate (R00896, EC 2.6.1.1). Catalysed by aspartate aminotransferase, cytoplasmic: Got1; aspartate aminotransferase, mitochondrial: Got2.
- L-Cysteate <=> 3-Sulfopyruvate. L-Cysteate + 2-Oxoglutarate <=> 3-Sulfopyruvate + L-Glutamate (R02433, EC 2.6.1.1). Catalysed by aspartate aminotransferase, cytoplasmic: Got1; aspartate aminotransferase, mitochondrial: Got2.
- L-Cystine => Thiocysteine. L-Cystine + H2O <=> Pyruvate + Ammonia + Thiocysteine (R02408, EC 4.4.1.1, 4.4.1.13). Catalysed by kynurenine---oxoglutarate transaminase / cysteine-S-conjugate beta-lyase / glutamine---phenylpyruvate transaminase: Kyat; cystathionine gamma-lyase: 126373157, Cth.
- O-Phospho-L-serine <=> 3-Phosphonooxypyruvate. O-Phospho-L-serine + 2-Oxoglutarate <=> 3-Phosphonooxypyruvate + L-Glutamate (R04173, EC 2.6.1.52). Catalysed by phosphoserine aminotransferase: Psat1 (126369681).
- 3-Phosphonooxypyruvate <=> 3-Phospho-D-glycerate. 3-Phospho-D-glycerate + NAD+ <=> 3-Phosphonooxypyruvate + NADH + H+ (R01513, EC 1.1.1.95). Catalysed by D-3-phosphoglycerate dehydrogenase / 2-oxoglutarate reductase: 126380790.
- O-Phospho-L-serine => L-Cysteine. O-Phospho-L-serine + Hydrogen sulfide <=> L-Cysteine + Orthophosphate (R07274, EC 2.5.1.47). Catalysed by cysteine synthase: 126372879.
- (2R)-3-Sulfolactate <=> 3-Sulfopyruvate. (2R)-3-Sulfolactate + NAD+ <=> 3-Sulfopyruvate + NADH + H+ (R07136, EC 1.1.1.37). Catalysed by malate dehydrogenase: Mdh1 (126368453); malate dehydrogenase: 126366451, 126366452, 126368202, 126371996, 126374088, Mdh2 (126376276).

Modules complete in this genome:
- Methionine degradation (M00035)
- Cysteine biosynthesis, homocysteine + serine => cysteine (M00338)
